Lipoprotein biosynthesis (N-acyl transfer) in Subsaximicrobium wynnwilliamsii

Class: Protein modification. Proteins placed by automatic annotation (unreviewed entries).

Member: apolipoprotein N-acyltransferase (EC 2.3.1.269). Genes: lnt (ESY86_16755, A0A5C6ZCA9)
  N-terminal S-1,2-diacyl-sn-glyceryl-L-cysteinyl-[lipoprotein] + a glycerophospholipid = N-acyl-S-1,2-diacyl-sn-glyceryl-L-cysteinyl-[lipoprotein] + a 2-acyl-sn-glycero-3-phospholipid + H(+) [RHEA:48228]
